Ethanolamine degradation in Allobranchiibius huperziae

Class: Amine and polyamine degradation. Proteins placed by automatic annotation (unreviewed entries).

Member: ethanolamine ammonia-lyase (EC 4.3.1.7). Genes: eutB (HNR15_003504, A0A853DG21), eutC (HNR15_003503, A0A853DQT5)
  ethanolamine = acetaldehyde + NH4(+) [RHEA:15313]
